Organism: Glycine max
Source: MapMan bin assignment (MapMan store resource 533)

Genes assigned to this bin (5):
LOC100306042, glyma.07g116400, LOC100812492, LOC100500592, LOC100500632

MapMan bin: Amino acid metabolism > aspartate group amino acid biosynthesis > aspartate-derived amino acids > methionine > salvage pathway > acireductone dioxygenase (ARD)
Identifier: 4.2.2.6.4.5
Parent bin: Amino acid metabolism > aspartate group amino acid biosynthesis > aspartate-derived amino acids > methionine > salvage pathway
